Organism: Mycolicibacterium parafortuitum. Proteins placed by automatic annotation (unreviewed entries).

Sub-pathway: XMP from IMP
Step 1 of 1: IMP dehydrogenase (EC 1.1.1.205). Genes: guaB (MPP7335_02216, A0A375YHA5)
  IMP + NAD(+) + H2O = XMP + NADH + H(+) [RHEA:11708]

Pathway: XMP biosynthesis via de novo pathway (purine metabolism) in Mycolicibacterium parafortuitum.
